MapMan bin: Vesicle trafficking > ER export trafficking > Coat protein II (COPII) coatomer machinery > coat protein recruiting
Species: Panicum hallii
Database: MapMan bin assignment (PLAZA 5.0)
Identifier: 22.1.1.2
Parent bin: Vesicle trafficking > ER export trafficking > Coat protein II (COPII) coatomer machinery
Child terms with annotated genes: Vesicle trafficking > ER export trafficking > Coat protein II (COPII) coatomer machinery > coat protein recruiting > small GTPase (Sar1) (4); Vesicle trafficking > ER export trafficking > Coat protein II (COPII) coatomer machinery > coat protein recruiting > guanyl-nucleotide exchange factor (Sec12) (1); Vesicle trafficking > ER export trafficking > Coat protein II (COPII) coatomer machinery > coat protein recruiting > Sar1-GTPase-regulating protein (Sec16) (3)

Vesicle trafficking > ER export trafficking > Coat protein II (COPII) coatomer machinery > coat protein recruiting > small GTPase (Sar1) (4):
Pahal.5G430200 Pahal.5G342700 Pahal.3G460000 Pahal.8G106800

Vesicle trafficking > ER export trafficking > Coat protein II (COPII) coatomer machinery > coat protein recruiting > guanyl-nucleotide exchange factor (Sec12) (1):
Pahal.8G230900

Vesicle trafficking > ER export trafficking > Coat protein II (COPII) coatomer machinery > coat protein recruiting > Sar1-GTPase-regulating protein (Sec16) (3):
- Pahal.4G356200
- Pahal.5G429850
- Pahal.1G004100
